MapMan bin: Protein modification > phosphorylation > TKL protein kinase superfamily > MLK protein kinase families > protein kinase (MLK-I)
Species: Zea mays
Database: MapMan bin assignment (MapMan store resource 537)
Identifier: 18.4.1.31.1
Parent bin: Protein modification > phosphorylation > TKL protein kinase superfamily > MLK protein kinase families

Genes assigned to this bin (2):
- LOC103635406 (uncharacterized LOC103635406)
- LOC103636079 (uncharacterized LOC103636079)
